Enterobacterial common antigen biosynthesis in Musicola paradisiaca Ech703

Class: Bacterial outer membrane biogenesis. Proteins placed by automatic annotation (unreviewed entries).

Member: UDP-N-acetyl-D-mannosamine dehydrogenase (EC 1.1.1.336). Genes: wecC (Dd703_0206, C6C7A5)
  UDP-N-acetyl-alpha-D-mannosamine + 2 NAD(+) + H2O = UDP-N-acetyl-alpha-D-mannosaminouronate + 2 NADH + 3 H(+) [RHEA:25780]
Member: lipopolysaccharide N-acetylmannosaminouronosyltransferase (EC 2.4.1.180). Genes: wecG (Dd703_0212, C6C7B1)
  UDP-N-acetyl-alpha-D-mannosaminouronate + N-acetyl-alpha-D-glucosaminyl-di-trans,octa-cis-undecaprenyl diphosphate = beta-D-ManNAcA-(1->4)-alpha-D-GlcNAc-di-trans,octa-cis-undecaprenyl diphosphate + UDP + H(+) [RHEA:28366]
Member: TDP-N-acetylfucosamine:lipid II N-acetylfucosaminyltransferase (EC 2.4.1.325). Genes: wecF (Dd703_0210, C6C7A9)
  beta-D-ManNAcA-(1->4)-alpha-D-GlcNAc-di-trans,octa-cis-undecaprenyl diphosphate + dTDP-4-acetamido-4,6-dideoxy-alpha-D-galactose = alpha-D-FucNAc4-(1->4)-beta-D-ManNAcA-(1->4)-D-GlcNAc-undecaprenyl diphosphate + dTDP + H(+) [RHEA:28759]
Member: dTDP-4-amino-4,6-dideoxy-D-galactose acyltransferase (EC 2.3.1.210). Genes: wecD (Dd703_0207, C6C7A6)
  dTDP-4-amino-4,6-dideoxy-alpha-D-galactose + acetyl-CoA = dTDP-4-acetamido-4,6-dideoxy-alpha-D-galactose + CoA + H(+) [RHEA:34443]
